Dimethylallyl diphosphate biosynthesis in Paracoccidioides brasiliensis

Class: Isoprenoid biosynthesis. Proteins placed by automatic annotation (unreviewed entries).

Sub-pathway: dimethylallyl diphosphate from isopentenyl diphosphate
Step 1 of 1: isopentenyl-diphosphate Delta-isomerase (EC 5.3.3.2). Genes: PADG_03449 (C1G579)
  isopentenyl diphosphate = dimethylallyl diphosphate [RHEA:23284]
